One subsystem of AGORA2 Aeromonas media ARB13, a genome-scale metabolic model of Aeromonas media ARB13, version 2.01: 8 reactions and 7 genes.

- 5-amino-1-(5-phospho-D-ribosyl)imidazole + H2O → 4-Amino-5-hydroxymethyl-2-methylpyrimidine + glycolaldehyde + 0.5 O2 + phosphate in the cytosol. 4-amino-5-hydroxymethyl-2-methylpyrimidine synthetase, encoded by Aeromonas_media_ARB13__.RAST.CDS.2014.
- 4-Amino-5-hydroxymethyl-2-methylpyrimidine + ATP → 4-Amino-2-methyl-5-phosphomethylpyrimidine + ADP + H+ in the cytosol. hydroxymethylpyrimidine kinase (ATP) (EC 2.7.1.49), encoded by Aeromonas_media_ARB13__.RAST.CDS.2013.
- 4-Amino-2-methyl-5-phosphomethylpyrimidine + ATP → 2-Methyl-4-amino-5-hydroxymethylpyrimidine diphosphate + ADP in the cytosol. phosphomethylpyrimidine kinase (EC 2.7.4.7), encoded by Aeromonas_media_ARB13__.RAST.CDS.2013.
- 2-Methyl-4-amino-5-hydroxymethylpyrimidine diphosphate + 4-Methyl-5-(2-phosphoethyl)-thiazole + H+ → Diphosphate + Thiamin monophosphate in the cytosol. thiamine-phosphate diphosphorylase (EC 2.5.1.3), encoded by Aeromonas_media_ARB13__.RAST.CDS.2013.
- ATP + Thiamin monophosphate → ADP + Thiamine diphosphate in the cytosol. thiamine-phosphate kinase (EC 2.7.4.16), encoded by Aeromonas_media_ARB13__.RAST.CDS.809.
- 5-amino-1-(5-phospho-D-ribosyl)imidazole + H2O + NAD+ → 4-Amino-2-methyl-5-phosphomethylpyrimidine + 2 Formate + 3 H+ + NADH in the cytosol. 4-amino-2-methyl-5-phosphomethylpyrimidine synthetase, no gene assigned.
- ATP + L-cysteine + 1-deoxy-D-xylulose 5-phosphate + L-tyrosine → 4-Hydroxy-benzyl alcohol + 4-Methyl-5-(2-phosphoethyl)-thiazole + L-alanine + AMP + CO2 + H2O + H+ + Diphosphate in the cytosol. thiazole phosphate synthesis, encoded by unknown genes and Aeromonas_media_ARB13__.RAST.CDS.2011 and Aeromonas_media_ARB13__.RAST.CDS.2012 and unknown gene and Aeromonas_media_ARB13__.RAST.CDS.2010.
- ATP + Thiamin → ADP + H+ + Thiamin monophosphate in the cytosol. thiamine kinase (EC 2.7.1.89), encoded by Aeromonas_media_ARB13__.RAST.CDS.1803.

Genes: Aeromonas_media_ARB13__.RAST.CDS.2014, Aeromonas_media_ARB13__.RAST.CDS.2013, Aeromonas_media_ARB13__.RAST.CDS.2011, Aeromonas_media_ARB13__.RAST.CDS.2012, Aeromonas_media_ARB13__.RAST.CDS.2010, Aeromonas_media_ARB13__.RAST.CDS.1803, Aeromonas_media_ARB13__.RAST.CDS.809

Subsystem: Thiamine metabolism